L-arginine degradation via ADI pathway in Mesobacillus selenatarsenatis SF-1

Class: Amino-acid degradation. Proteins placed by automatic annotation (unreviewed entries).

Sub-pathway: carbamoyl phosphate from L-arginine
Step 1 of 2: arginine deiminase (EC 3.5.3.6). Genes: arcA (SAMD00020551_1222, A0A0A8X4L0)
  L-arginine + H2O = L-citrulline + NH4(+) [RHEA:19597]
